One subsystem of AGORA2 Bifidobacterium pullorum LMG 21816, a genome-scale metabolic model of Bifidobacterium pullorum LMG 21816, version 2.01: 10 reactions and 10 genes.

1. 3-deoxy-D-arabino-heptulosonate 7-phosphate synthetase, EC 4.1.2.15
   D-Erythrose 4-phosphate + H2O + Phosphoenolpyruvate -> 2-Dehydro-3-deoxy-D-arabino-heptonate 7-phosphate + phosphate  (cytosol)
   Genes: unknown genes and (BPULL_RS06895 or BPULL_RS06900)
   MetaNetX MNXR1486

2. 3-dehydroquinate synthase, EC 4.2.3.4
   2-Dehydro-3-deoxy-D-arabino-heptonate 7-phosphate -> 3-Dehydroquinate + phosphate  (cytosol)
   Genes: BPULL_RS01620
   MetaNetX MNXR1594

3. 3-dehydroquinate dehydratase, irreversible, EC 4.2.1.10
   3-Dehydroquinate -> 3-Dehydroshikimate + H2O  (cytosol)
   Genes: BPULL_RS01625
   MetaNetX MNXR55233

4. shikimate dehydrogenase, EC 1.1.1.25
   3-Dehydroshikimate + H+ + NADPH <-> NADP+ + Shikimate  (cytosol)
   Genes: BPULL_RS02020
   MetaNetX MNXR55917

5. shikimate kinase, EC 2.7.1.71
   ATP + Shikimate -> ADP + H+ + Shikimate 5-phosphate  (cytosol)
   Genes: BPULL_RS01620
   MetaNetX MNXR4842

6. 3-phosphoshikimate 1-carboxyvinyltransferase, EC 2.5.1.19
   Phosphoenolpyruvate + Shikimate 5-phosphate <-> 5-O-(1-Carboxyvinyl)-3-phosphoshikimate + phosphate  (cytosol)
   Genes: BPULL_RS03005
   MetaNetX MNXR4464

7. chorismate synthase, EC 4.2.3.5
   5-O-(1-Carboxyvinyl)-3-phosphoshikimate -> chorismate + phosphate  (cytosol)
   Genes: BPULL_RS01615
   MetaNetX MNXR1160

8. L-arogenate:2-oxoglutarate aminotransferase, EC 2.6.1.57
   L-Arogenate + Oxaloacetate <-> L-aspartate + Prephenate  (cytosol)
   Genes: BPULL_RS06780
   MetaNetX MNXR8691

9. prephenate dehydratase, EC 4.2.1.51
   H+ + Prephenate -> CO2 + H2O + keto-phenylpyruvate  (cytosol)
   Genes: BPULL_RS00515
   MetaNetX MNXR4404

10. Phenylalanine Transaminase, EC 2.6.1.1, 2.6.1.42, 2.6.1.5, 2.6.1.57, 2.6.1.58, 2.6.1.9
   2-Oxoglutarate + L-phenylalanine <-> L-glutamate + keto-phenylpyruvate  (cytosol)
   Genes: BPULL_RS06780 and BPULL_RS00120
   Rhea 25155; KEGG R00694; MetaNetX MNXR102631

Genes: BPULL_RS01615, BPULL_RS06895, BPULL_RS06900, BPULL_RS01620, BPULL_RS01625, BPULL_RS06780, BPULL_RS00120, BPULL_RS00515, BPULL_RS03005, BPULL_RS02020

Subsystem: Phenylalanine metabolism